MapMan bin: RNA biosynthesis > RNA polymerase II-dependent transcription > upstream transcription pausing > regulatory protein (BDR)
Species: Zoysia japonica ssp. nagirizaki
Database: MapMan bin assignment (PLAZA 5.0)
Identifier: 15.3.7.1
Parent bin: RNA biosynthesis > RNA polymerase II-dependent transcription > upstream transcription pausing

Genes assigned to this bin (2):
- Zjn_sc00045.1.g00870.1.sm.mkhc
- Zjn_sc00086.1.g01290.1.sm.mkhc
